A KEGG organism pathway
Organism: Globicatella sanguinis (Prokaryotes > Bacteria > Bacilli > Globicatella)
Genes are placed on KEGG's reference pathway by orthology. The organism may not use every step.
Only part of this genome's gene assignments is listed here.

## Genes
mvk (CYJ72_003605): mevalonate kinase [K00869; EC 2.7.1.36]
CYJ72_006380: class I adenylate-forming enzyme family protein [K01897; EC 6.2.1.3]
CYJ72_008355: AMP-binding protein [K01897; EC 6.2.1.3]

Name of this pathway: Peroxisome - Globicatella sanguinis
KEGG pathway gsg04146
Class: Cellular Processes > Transport and catabolism
